Glycolysis in Aquisalimonas 2447

Genome GCF_012044895.1 (Gammaproteobacteria); 10 of 18 orthologous groups present.

- Pgi, Glucose-6-phosphate isomerase (COG0166; EC 5.3.1.9): KU884_RS16475 (WP_167783634.1, 555 aa)
- PfkA, 6-phosphofructokinase, ATP- or PPi-dependent (COG0205; EC 2.7.1.11;EC 2.7.1.90): KU884_RS15535 (WP_167783475.1, 420 aa), KU884_RS17460 (WP_167783811.1, 333 aa)
- RbsK, 6-phosphofructokinase, ribokinase family (COG0524; EC 2.7.1.11): KU884_RS01550 (WP_167780972.1, 310 aa)
- FbaB, Fructose bisphosphate aldolase, class IA (COG1830; EC 4.1.2.13): KU884_RS06050 (WP_167781795.1, 349 aa)
- TpiA, Triosephosphate isomerase (COG0149; EC 5.3.1.1): KU884_RS02920 (WP_167781217.1, 254 aa)
- GapA, Glyceraldehyde-3-phosphate dehydrogenase (COG0057; EC 1.2.1.12): KU884_RS01510 (WP_167780964.1, 337 aa), KU884_RS02640 (WP_167781166.1, 339 aa), KU884_RS13405 (WP_167783087.1, 336 aa), KU884_RS16440 (WP_167783627.1, 482 aa), KU884_RS17270 (WP_167783776.1, 338 aa)
- Pgk, 3-phosphoglycerate kinase (COG0126; EC 2.7.2.3): KU884_RS02645 (WP_167781167.1, 394 aa)
- GpmA, Phosphoglycerate mutase, BPG-dependent (COG0588; EC 5.4.2.11): KU884_RS11225 (WP_167782726.1, 236 aa)
- Eno, Enolase (COG0148; EC 4.2.1.11): KU884_RS10405 (WP_167782580.1, 429 aa)
- PykF, Pyruvate kinase (COG0469; EC 2.7.1.40): KU884_RS09875 (WP_167782489.1, 473 aa), KU884_RS13400 (WP_167783086.1, 477 aa)
Not found in this genome: Glk (COG0837), Hxk (COG5026), OxdD (COG2140), Pfk2 (COG4809), Fba (COG0191), Fba1 (COG3588), GpmI (COG0696), ApgM (COG3635)
